Trans-zeatin biosynthesis

Organism: Oryza sativa Indica Group
Source: Plant Reactome R-OSI-1119413; GO: trans-zeatin biosynthetic process (GO:0033466)

Inferred computationally, by protein orthology, from the curated rice pathway; names of forms and residue numbers follow that pathway's proteins.

Part of: Hormone signaling, transport, and metabolism; Regulation of leaf development

Steps (the source gives no order):

1. isopentenyladenosine-5'-monophosphate+H2O->isopentenyladenine+D-ribose-5-phosphate
Equation: isopentenyladenosine-5'-monophosphate + H2O => isopentenyladenine + R5P
Compartment: cytosol
Catalyst: BGIOSGA029789
Where:
  isopentenyladenosine-5'-monophosphate = N(6)-(dimethylallyl)adenosine 5'-monophosphate
  isopentenyladenine = N(6)-dimethylallyladenine
  R5P = D-ribofuranose 5-phosphate(2-)

2. trans-zeatin riboside monophosphate->trans-zeatin+D-ribose-5-phosphate
Equation: trans-zeatin riboside monophosphate => trans-zeatin + R5P
Compartment: cytosol
Catalyst: BGIOSGA029789
Where:
  trans-zeatin riboside monophosphate = 9-ribosyl-trans-zeatin 5'-monophosphate

Members (1): BGIOSGA029789